Glycolysis in Stutzerimonas stutzeri A1501

Genome GCF_000013785.1 (Gammaproteobacteria); 10 of 18 orthologous groups present.

- Glk, Glucokinase (COG0837; EC 2.7.1.2): PST_RS12280 (WP_011913558.1, 320 aa), PST_RS17435 (WP_011914522.1, 322 aa)
- Pgi, Glucose-6-phosphate isomerase (COG0166; EC 5.3.1.9): PST_RS16565 (WP_011914361.1, 554 aa)
- RbsK, 6-phosphofructokinase, ribokinase family (COG0524; EC 2.7.1.11): PST_RS11040 (WP_011913318.1, 310 aa)
- Fba, Fructose bisphosphate aldolase, class II (COG0191; EC 4.1.2.13): PST_RS19495 (WP_011914923.1, 354 aa)
- TpiA, Triosephosphate isomerase (COG0149; EC 5.3.1.1): PST_RS16650 (WP_011914376.1, 251 aa)
- GapA, Glyceraldehyde-3-phosphate dehydrogenase (COG0057; EC 1.2.1.12): PST_RS02535 (WP_011911725.1, 336 aa), PST_RS10630 (WP_011913233.1, 336 aa), PST_RS13320 (WP_011913763.1, 483 aa), PST_RS19515 (WP_011914926.1, 348 aa)
- Pgk, 3-phosphoglycerate kinase (COG0126; EC 2.7.2.3): PST_RS19510 (WP_041755826.1, 386 aa)
- GpmI, Phosphoglycerate mutase, BPG-independent (COG0696; EC 5.4.2.12): PST_RS20315 (WP_011915083.1, 515 aa)
- Eno, Enolase (COG0148; EC 4.2.1.11): PST_RS07890 (WP_041755431.1, 429 aa)
- PykF, Pyruvate kinase (COG0469; EC 2.7.1.40): PST_RS05855 (WP_011912333.1, 482 aa), PST_RS15635 (WP_011914208.1, 475 aa), PST_RS17025 (WP_011914445.1, 625 aa)
Not found in this genome: Hxk (COG5026), OxdD (COG2140), PfkA (COG0205), Pfk2 (COG4809), Fba1 (COG3588), FbaB (COG1830), GpmA (COG0588), ApgM (COG3635)
